D-tagatose 6-phosphate degradation in Planococcus lenghuensis

Class: Carbohydrate metabolism. Proteins placed by automatic annotation (unreviewed entries).

Sub-pathway: D-glyceraldehyde 3-phosphate and glycerone phosphate from D-tagatose 6-phosphate
Step 1 of 2: tagatose-6-phosphate kinase (EC 2.7.1.144). Genes: B0X71_10310 (A0A1Q2KYZ7)
  D-tagatofuranose 6-phosphate + ATP = D-tagatofuranose 1,6-bisphosphate + ADP + H(+) [RHEA:12420]
